A KEGG organism pathway
Organism: Acidipropionibacterium virtanenii (Prokaryotes > Bacteria > Actinomycetota > Acidipropionibacterium)
Genes are placed on KEGG's reference pathway by orthology. The organism may not use every step.

Reactions
  Digalactosylceramide => Galactosylceramide. Digalactosylceramide + H2O <=> Galactosylceramide + D-Galactose (R04019, EC 3.2.1.22). Catalysed by alpha-galactosidase: rafA_1 (JS278_02992), rafA_2 (JS278_02998).
  Lactosylceramide => Glucosylceramide. Lactosylceramide + H2O <=> Glucosylceramide + D-Galactose (R03355, EC 3.2.1.23). Catalysed by beta-galactosidase: lacZ_1 (JS278_00034).
  Gangliotriaosylceramide-II3 sulfate => Lactosylceramide sulfate. Gangliotriaosylceramide-II3 sulfate + H2O <=> Lactosylceramide sulfate + N-Acetyl-D-galactosamine (R12963, EC 3.2.1.52). Catalysed by hexosaminidase: exo_I (JS278_00181).
  Globoside => alpha-D-Galactosyl-(1->4)-beta-D-galactosyl-(1->4)-beta-D-glucosyl-(1<->1)-ceramide. alpha-D-Galactosyl-(1->4)-beta-D-galactosyl-(1->4)-beta-D-glucosyl-(1<->1)-ceramide + N-Acetyl-D-galactosamine <=> Globoside + H2O (R04184, EC 3.2.1.52). Catalysed by hexosaminidase: exo_I.
  alpha-D-Galactosyl-(1->4)-beta-D-galactosyl-(1->4)-beta-D-glucosyl-(1<->1)-ceramide => Lactosylceramide. alpha-D-Galactosyl-(1->4)-beta-D-galactosyl-(1->4)-beta-D-glucosyl-(1<->1)-ceramide + H2O <=> D-Galactose + Lactosylceramide (R03618, EC 3.2.1.22). Catalysed by alpha-galactosidase: rafA_1, rafA_2.
  N-Acetyl-D-galactosaminyl-(N-acetylneuraminyl)-D-galactosyl-D-glucosylceramide => GM3. N-Acetyl-D-galactosaminyl-(N-acetylneuraminyl)-D-galactosyl-D-glucosylceramide + H2O <=> GM3 + N-Acetyl-D-galactosamine (R04586, EC 3.2.1.52). Catalysed by hexosaminidase: exo_I.
  GA2 => Lactosylceramide. GA2 + H2O <=> Lactosylceramide + N-Acetyl-D-galactosamine (R03492, EC 3.2.1.52). Catalysed by hexosaminidase: exo_I.

This pathway is Sphingolipid metabolism - Acidipropionibacterium virtanenii.
KEGG pathway acij00600
Class: Metabolism > Lipid metabolism
